Organism: Delftia acidovorans SPH-1, genome GCF_000018665.1 (Betaproteobacteria); 12 of 12 orthologous groups of one pathway present.

- ArgA, N-acetylglutamate synthase (COG1246; EC 2.3.1.1): DACI_RS23005 (WP_012206372.1, 448 aa)
  L-glutamate + acetyl-CoA = N-acetyl-L-glutamate + CoA + H(+)
- ArgJ, Glutamate N-acetyltransferase (ornithine transacetylase) (COG1364; EC 2.3.1.1;EC 2.3.1.35): DACI_RS27810 (WP_012207294.1, 410 aa)
  L-glutamate + acetyl-CoA = N-acetyl-L-glutamate + CoA + H(+); N(2)-acetyl-L-ornithine + L-glutamate = N-acetyl-L-glutamate + L-ornithine
- ArgB, N-acetylglutamate kinase (COG0548; EC 2.7.2.8): DACI_RS06680 (WP_012203251.1, 296 aa), DACI_RS23005 (WP_012206372.1, 448 aa)
  N-acetyl-L-glutamate + ATP = N-acetyl-L-glutamyl 5-phosphate + ADP
- ArgC, N-acetyl-gamma-glutamylphosphate reductase (COG0002; EC 1.2.1.38): DACI_RS04435 (WP_012202802.1, 310 aa), DACI_RS21715 (WP_012206111.1, 324 aa)
  N-acetyl-L-glutamate 5-semialdehyde + phosphate + NADP(+) = N-acetyl-L-glutamyl 5-phosphate + NADPH + H(+)
- ArgD, Acetylornithine aminotransferase (COG0160; EC 2.6.1.11): DACI_RS00675 (WP_034397609.1, 457 aa), DACI_RS25525 (WP_012206848.1, 436 aa)
  N(2)-acetyl-L-ornithine + 2-oxoglutarate = N-acetyl-L-glutamate 5-semialdehyde + L-glutamate
- ArgD, Acetylornithine aminotransferase (COG4992; EC 2.6.1.11;EC 2.6.1.17): DACI_RS10905 (WP_012204102.1, 398 aa), DACI_RS18645 (WP_012205536.1, 412 aa)
  N(2)-acetyl-L-ornithine + 2-oxoglutarate = N-acetyl-L-glutamate 5-semialdehyde + L-glutamate; N-succinyl-(2S,6S)-2,6-diaminopimelate + 2-oxoglutarate = (S)-2-succinylamino-6-oxoheptanedioate + L-glutamate
- ArgE, Acetylornithine deacetylase (COG0624; EC 3.5.1.16): DACI_RS00300 (WP_012202000.1, 429 aa), DACI_RS01195 (WP_043780289.1, 387 aa), DACI_RS06120 (WP_012203139.1, 591 aa), DACI_RS06365 (WP_012203188.1, 513 aa), DACI_RS06920 (WP_012203299.1, 394 aa), DACI_RS10550 (WP_012204031.1, 430 aa), DACI_RS10555 (WP_012204032.1, 591 aa), DACI_RS14360 (WP_012204713.1, 421 aa), DACI_RS18220 (WP_012205448.1, 386 aa), DACI_RS21940 (WP_012206156.1, 430 aa), DACI_RS30495 (WP_012207825.1, 431 aa), DACI_RS30550 (WP_043783073.1, 502 aa)
  N(2)-acetyl-L-ornithine + H2O = L-ornithine + acetate
- CarA, Carbamoylphosphate synthase small subunit (COG0505; EC 6.3.5.5): DACI_RS24915 (WP_016447475.1, 390 aa)
  hydrogencarbonate + L-glutamine + 2 ATP + H2O = carbamoyl phosphate + L-glutamate + 2 ADP + phosphate + 2 H(+)
- CarB, Carbamoylphosphate synthase large subunit (COG0458; EC 6.3.5.5): DACI_RS24910 (WP_013801459.1, 1082 aa)
  hydrogencarbonate + L-glutamine + 2 ATP + H2O = carbamoyl phosphate + L-glutamate + 2 ADP + phosphate + 2 H(+)
- ArgF, Ornithine carbamoyltransferase (COG0078; EC 2.1.3.3): DACI_RS10900 (WP_012204101.1, 310 aa)
  carbamoyl phosphate + L-ornithine = L-citrulline + phosphate + H(+)
- ArgG, Argininosuccinate synthase (COG0137; EC 6.3.4.5): DACI_RS24120 (WP_012206575.1, 444 aa)
  L-citrulline + L-aspartate + ATP = 2-(N(omega)-L-arginino)succinate + AMP + diphosphate + H(+)
- ArgH, Argininosuccinate lyase (COG0165; EC 4.3.2.1): DACI_RS26870 (WP_012207114.1, 493 aa)
  2-(N(omega)-L-arginino)succinate = fumarate + L-arginine

Pathway or system: Arginine biosynthesis.
